MapMan bin: Protein homeostasis > ubiquitin-proteasome system > ubiquitin-fold protein conjugation > MUB conjugation > ubiquitin-fold protein (MUB)
Species: Oryza sativa ssp. indica
Database: MapMan bin assignment (PLAZA 5.0)
Identifier: 19.2.2.5.1
Parent bin: Protein homeostasis > ubiquitin-proteasome system > ubiquitin-fold protein conjugation > MUB conjugation

Genes assigned to this bin (4):
OsR498G0204783800.01, OsR498G0306246300.01, OsR498G0611907700.01, OsR498G0408447200.01
